A KEGG organism pathway
Organism: Brettanomyces nanus (Eukaryotes > Fungi > Ascomycetes > Pichiomycetes)
Derived from the reference map by orthology, which does not show that the pathway is active here.

[Reactions]
2-Aminoethylphosphonate => CMP-2-aminoethylphosphonate. CTP + 2-Aminoethylphosphonate <=> Diphosphate + CMP-2-aminoethylphosphonate (R04247, EC 2.7.7.14). Catalysed by ethanolamine-phosphate cytidylyltransferase: FOA43_004072.
CMP-2-aminoethylphosphonate => Diacylglyceryl-2-aminoethylphosphonate. CMP-2-aminoethylphosphonate + 1,2-Diacyl-sn-glycerol <=> CMP + Diacylglyceryl-2-aminoethylphosphonate (R04920, EC 2.7.8.1). Catalysed by ethanolaminephosphotransferase: FOA43_004123.

This pathway is Phosphonate and phosphinate metabolism - Brettanomyces nanus.
KEGG pathway bnn00440
Class: Metabolism > Metabolism of other amino acids
